Organism: Flexivirga aerilata. Proteins placed by automatic annotation (unreviewed entries).

Sub-pathway: L-leucine from 3-methyl-2-oxobutanoate
Step 1 of 4: 2-isopropylmalate synthase (EC 2.3.3.13). Genes: leuA (HJ588_14610, A0A849AMG2)
  3-methyl-2-oxobutanoate + acetyl-CoA + H2O = (2S)-2-isopropylmalate + CoA + H(+) [RHEA:21524]
Step 2 of 4: 3-isopropylmalate dehydratase (EC 4.2.1.33). Genes: leuD (HJ588_13620, A0A849AJV8), leuC (HJ588_13615, A0A849AUB3)
  (2R,3S)-3-isopropylmalate = (2S)-2-isopropylmalate [RHEA:32287]
Step 3 of 4: 3-isopropylmalate dehydrogenase (EC 1.1.1.85). Genes: leuB (HJ588_08870, A0A849AHQ1)
  (2R,3S)-3-isopropylmalate + NAD(+) = 4-methyl-2-oxopentanoate + CO2 + NADH [RHEA:32271]
Step 4 of 4: branched-chain-amino-acid transaminase (EC 2.6.1.42). Genes: HJ588_08875 (A0A849AJF6)
  L-isoleucine + 2-oxoglutarate = (S)-3-methyl-2-oxopentanoate + L-glutamate [RHEA:24801]
  L-valine + 2-oxoglutarate = 3-methyl-2-oxobutanoate + L-glutamate [RHEA:24813]
  L-leucine + 2-oxoglutarate = 4-methyl-2-oxopentanoate + L-glutamate [RHEA:18321]

Pathway: L-leucine biosynthesis (amino-acid biosynthesis) in Flexivirga aerilata.
